Integrated stress response (ISR) signaling pathway - Dictyoglomus thermophilum
KEGG pathway dth04156
Organism: Dictyoglomus thermophilum (Prokaryotes > Bacteria > Dictyoglomota > Dictyoglomus)
Projected from a reference pathway through KEGG orthologs, so not all of it need apply to this organism.
Class: Cellular Processes > Cell growth and death

Genes:
* DICTH_0716: tRNA-Met [K14230]
* DICTH_1153: tRNA-Met [K14230]
* DICTH_1267: tRNA-Met [K14230]
* dnaK (DICTH_1722): chaperone protein DnaK [K04043]
* groL (DICTH_0813): chaperonin GroL [K04077; EC 5.6.1.7]
